One subsystem of EMBL GEMs Aminiphilus circumscriptus DSM 16581, a genome-scale metabolic model of Aminiphilus circumscriptus DSM 16581: 7 reactions and 13 genes.
The model file names no subsystems; reactions are grouped by the subsystem or pathway that their identifiers have in BiGG, VMH, KEGG or MetaCyc, so a group may be only a fragment of its pathway.

1. Alanine racemase, EC 5.1.1.1
   L-Alanine <-> D-Alanine  (cytosol)
   Genes: WP_026368003.1 or WP_029165280.1

2. L-alanine transaminase, EC 2.6.1.2
   2-Oxoglutarate + L-Alanine <-> L-Glutamate + Pyruvate  (cytosol)
   Genes: WP_026368420.1 or WP_034265835.1

3. Aspartate transaminase, EC 2.6.1.1
   2-Oxoglutarate + L-Aspartate <-> L-Glutamate + Oxaloacetate  (cytosol)
   Genes: WP_026368169.1 or WP_026368972.1 or WP_029166138.1 or WP_034265835.1

4. E L-alanine-alpha-keto acid aminotransferase, EC 2.6.1.12
   L-Alanine + Oxaloacetate <-> L-Aspartate + Pyruvate  (cytosol)
   Genes: WP_029165248.1

5. Asparagine synthase (glutamine-hydrolysing), EC 6.3.5.4
   L-Aspartate + ATP + L-Glutamine + H2O -> AMP + L-Asparagine + L-Glutamate + H+ + Diphosphate  (cytosol)
   Genes: WP_026369095.1 or WP_029165763.1

6. L-asparaginase, EC 3.5.1.38
   L-Asparagine + H2O -> L-Aspartate + Ammonium  (cytosol)
   Genes: WP_029166414.1 or WP_034265268.1

7. L-aspartase, EC 4.3.1.1
   L-Aspartate -> Fumarate + Ammonium  (cytosol)
   Genes: WP_034264300.1

Genes: WP_026368003.1, WP_029165280.1, WP_026368420.1, WP_034265835.1, WP_029166414.1, WP_034265268.1, WP_026369095.1, WP_029165763.1, WP_034264300.1, WP_026368169.1, WP_026368972.1, WP_029166138.1, WP_029165248.1

Subsystem: Alanine and Aspartate Metabolism